Pathway: Tryptophan metabolism - Salinicoccus bachuensis
KEGG pathway sbah00380
Organism: Salinicoccus bachuensis (Prokaryotes > Bacteria > Bacilli > Salinicoccus)
The steps and any description are KEGG's general ones. This genome's genes are matched to them by orthology.
Only part of this genome's gene assignments is listed here.
Class: Metabolism > Amino acid metabolism

Reactions
3-Hydroxy-L-kynurenine => 3-Hydroxyanthranilate. 3-Hydroxy-L-kynurenine + H2O <=> 3-Hydroxyanthranilate + L-Alanine (R02668, EC 3.7.1.3). Catalysed by kynureninase: kynU (RQP18_01325).
3-Hydroxyanthranilate => Cinnavalininate. 2 3-Hydroxyanthranilate + 4 Oxygen <=> Cinnavalininate + 2 Superoxide + 2 Hydrogen peroxide + 2 H+ (R02670, EC 1.11.1.6). Catalysed by catalase: RQP18_10555.
L-Formylkynurenine => Formylanthranilate. L-Formylkynurenine + H2O <=> Formylanthranilate + L-Alanine (R03936, EC 3.7.1.3). Catalysed by kynureninase: kynU.
L-Kynurenine => Anthranilate. L-Kynurenine + H2O <=> Anthranilate + L-Alanine (R00987, EC 3.7.1.3). Catalysed by kynureninase: kynU.
2-Oxoadipate => Glutaryl-CoA. 2-Oxoadipate + CoA + NAD+ <=> Glutaryl-CoA + CO2 + NADH + H+ (R01933, EC 1.2.1.-). Catalysed by dihydrolipoyl dehydrogenase: lpdA (RQP18_04480), lpdA (RQP18_06760); 2-oxoglutarate dehydrogenase E2 component (dihydrolipoamide succinyltransferase): odhB (RQP18_07225).
